L-cysteine biosynthesis in Arcobacter arenosus

Class: Amino-acid biosynthesis. Proteins placed by automatic annotation (unreviewed entries).

Sub-pathway: L-cysteine from L-serine
Step 2 of 2: cysteine synthase (EC 2.5.1.47). Genes: cysK (FDK22_04620, A0A5R8Y2R2)
  O-acetyl-L-serine + hydrogen sulfide = L-cysteine + acetate [RHEA:14829]
